Starch and sucrose metabolism - Tremella mesenterica
KEGG pathway tms00500
Organism: Tremella mesenterica (Eukaryotes > Fungi > Basidiomycetes > Tremellomycetes)
Genes are placed on KEGG's reference pathway by orthology. The organism may not use every step.
Class: Metabolism > Carbohydrate metabolism

## Glycogen biosynthesis, glucose-1P => glycogen/starch (module M00854, complete in this genome)
1) D-Glucose 1-phosphate => UDP-glucose. UTP + D-Glucose 1-phosphate <=> Diphosphate + UDP-glucose (R00289, EC 2.7.7.9). Catalysed by UTP--glucose-1-phosphate uridylyltransferase: TREMEDRAFT_41899.
2) UDP-glucose => Amylose. UDP-glucose + Amylose <=> UDP + Amylose (R00292, EC 2.4.1.11). Catalysed by glycogen synthase: TREMEDRAFT_37716; glycogenin: TREMEDRAFT_73069.
3) From the substrate of step 1: D-Glucose 1-phosphate => ADP-glucose. Reaction R00948. No gene is listed for this step.
4) ADP-glucose => Amylose. Reaction R02421. No gene is listed for this step.
5) Amylose <=> Starch (R02110, EC 2.4.1.18). Catalysed by 1,4-alpha-glucan branching enzyme: TREMEDRAFT_40356, TREMEDRAFT_71305.

## Glycogen degradation, glycogen => glucose-6P (module M00855, complete in this genome)
1) Starch => D-Glucose 1-phosphate. Starch + Orthophosphate <=> Amylose + D-Glucose 1-phosphate (R02111, EC 2.4.1.1). Catalysed by glycogen phosphorylase: TREMEDRAFT_72306; glycogen debranching enzyme: TREMEDRAFT_37541.
2) D-Glucose 1-phosphate <=> D-Glucose 6-phosphate (R08639, EC 5.4.2.2). Catalysed by phosphoglucomutase: TREMEDRAFT_45127.

## Further reactions
* D-Glucose => D-Glucose 6-phosphate. ATP + D-Glucose <=> ADP + D-Glucose 6-phosphate (R00299, EC 2.7.1.1). Catalysed by hexokinase: TREMEDRAFT_39033, TREMEDRAFT_39456.
* alpha,alpha-Trehalose => D-Glucose. alpha,alpha-Trehalose + H2O <=> 2 D-Glucose (R00010, EC 3.2.1.28). Catalysed by alpha,alpha-trehalase: TREMEDRAFT_39050, TREMEDRAFT_39913.
* D-Glucose 6-phosphate <=> D-Fructose 6-phosphate (R00771, EC 5.3.1.9). Catalysed by glucose-6-phosphate isomerase: TREMEDRAFT_40952.
* UDP-glucose + D-Glucose 6-phosphate => alpha,alpha'-Trehalose 6-phosphate. UDP-glucose + alpha-D-Glucose 6-phosphate <=> UDP + alpha,alpha'-Trehalose 6-phosphate (R02737, EC 2.4.1.15). Catalysed by trehalose 6-phosphate synthase: TREMEDRAFT_42358; trehalose 6-phosphate synthase/phosphatase: TREMEDRAFT_30562.
* alpha,alpha'-Trehalose 6-phosphate => alpha,alpha-Trehalose. alpha,alpha'-Trehalose 6-phosphate + H2O <=> alpha,alpha-Trehalose + Orthophosphate (R02778, EC 3.1.3.12). Catalysed by trehalose 6-phosphate synthase/phosphatase: TREMEDRAFT_30562.
* Cellobiose => D-Glucose. Cellobiose + H2O <=> 2 D-Glucose (R00306, EC 3.2.1.21). Catalysed by beta-glucosidase: TREMEDRAFT_41754.
* Cellulose => Cellodextrin. Cellulose + H2O <=> Cellulose + Cellodextrin (R11307, EC 3.2.1.4). Catalysed by endoglucanase: TREMEDRAFT_34790.
* Cellodextrin => Cellobiose + D-Glucose. Cellodextrin + (n-2) H2O <=> (n-2) D-Glucose + Cellobiose (R02887, EC 3.2.1.21). Catalysed by beta-glucosidase: TREMEDRAFT_41754.
* Cellodextrin <=> Cellobiose (R11308, EC 3.2.1.4). Catalysed by endoglucanase: TREMEDRAFT_34790.
* Starch => D-Glucose. Starch + H2O <=> D-Glucose + Starch (R01790, EC 3.2.1.3). Catalysed by glucoamylase: TREMEDRAFT_37964.
* Starch <=> Dextrin + Maltose (R02112, EC 3.2.1.1). Catalysed by alpha-amylase: TREMEDRAFT_26333, TREMEDRAFT_32639, TREMEDRAFT_33638, TREMEDRAFT_71396, TREMEDRAFT_73072.
* Maltose => D-Glucose. Maltose + H2O <=> 2 D-Glucose (R00028, EC 3.2.1.20). Catalysed by alpha-glucosidase: TREMEDRAFT_24338.
* Dextrin => D-Glucose. Dextrin + H2O <=> D-Glucose + Dextrin (R01791, EC 3.2.1.10, 3.2.1.3). Catalysed by glucoamylase: TREMEDRAFT_37964; oligo-1,6-glucosidase: TREMEDRAFT_66927.
* Maltodextrin => Maltose. Maltodextrin + H2O <=> Maltose (R11262, EC 3.2.1.1). Catalysed by alpha-amylase: TREMEDRAFT_26333, TREMEDRAFT_32639, TREMEDRAFT_33638, TREMEDRAFT_71396, TREMEDRAFT_73072.
* Sucrose => D-Glucose + D-Fructose. Sucrose + H2O <=> D-Fructose + D-Glucose (R00801, EC 3.2.1.10, 3.2.1.20). Catalysed by oligo-1,6-glucosidase: TREMEDRAFT_66927; alpha-glucosidase: TREMEDRAFT_24338.
* D-Fructose => D-Fructose 6-phosphate. ATP + D-Fructose <=> ADP + D-Fructose 6-phosphate (R00760, EC 2.7.1.1). Catalysed by hexokinase: TREMEDRAFT_39033, TREMEDRAFT_39456.
* Isomaltose => D-Glucose. Isomaltose + H2O <=> alpha-D-Glucose + D-Glucose (R01718, EC 3.2.1.10). Catalysed by oligo-1,6-glucosidase: TREMEDRAFT_66927.
* UDP-glucose => 1,3-beta-D-Glucan. UDP-glucose + 1,3-beta-D-Glucan <=> UDP + 1,3-beta-D-Glucan (R03118, EC 2.4.1.34). Catalysed by 1,3-beta-glucan synthase: TREMEDRAFT_40635.
* 1,3-beta-D-Glucan => D-Glucose. 1,3-beta-D-Glucan + H2O <=> D-Glucose + 1,3-beta-D-Glucan (R00308, EC 3.2.1.58). Catalysed by glucan 1,3-beta-glucosidase: TREMEDRAFT_22618, TREMEDRAFT_31815, TREMEDRAFT_32166, TREMEDRAFT_33542, TREMEDRAFT_40623, TREMEDRAFT_43106, TREMEDRAFT_45727, TREMEDRAFT_73490.
* beta-D-Glucoside => D-Glucose. beta-D-Glucoside + H2O <=> D-Glucose + ROH (R03527, EC 3.2.1.21). Catalysed by beta-glucosidase: TREMEDRAFT_41754.

## Modules complete in this genome
* Glycogen degradation, glycogen => glucose-6P (M00855)
* Glycogen biosynthesis, glucose-1P => glycogen/starch (M00854)
